Phosphatidylcholine biosynthesis in Paecilomyces variotii

Class: Phospholipid metabolism. Proteins placed by automatic annotation (unreviewed entries).

Member: phosphatidylethanolamine N-methyltransferase (EC 2.1.1.17). Genes: C8Q69DRAFT_472009 (A0A443HQ42)
  a 1,2-diacyl-sn-glycero-3-phosphoethanolamine + S-adenosyl-L-methionine = a 1,2-diacyl-sn-glycero-3-phospho-N-methylethanolamine + S-adenosyl-L-homocysteine + H(+) [RHEA:11164]
Member: phosphatidyl-N-methylethanolamine N-methyltransferase (EC 2.1.1.71). Genes: C8Q69DRAFT_451927 (A0A443I6P3)
  a 1,2-diacyl-sn-glycero-3-phospho-N,N-dimethylethanolamine + S-adenosyl-L-methionine = a 1,2-diacyl-sn-glycero-3-phosphocholine + S-adenosyl-L-homocysteine + H(+) [RHEA:32739]
  a 1,2-diacyl-sn-glycero-3-phospho-N-methylethanolamine + S-adenosyl-L-methionine = a 1,2-diacyl-sn-glycero-3-phospho-N,N-dimethylethanolamine + S-adenosyl-L-homocysteine + H(+) [RHEA:32735]
